Type IV secretion system in Terriglobus roseus DSM 18391

Genome GCF_000265425.1 (Acidobacteriota); 1 of 18 orthologous groups present.

- VirD4, Type IV secretion/DNA transfer system ATPase VirD4/TraG/TraD (COG3505): TERRO_RS15345 (WP_157178391.1, 604 aa)
Not found in this genome: VirB1 (COG6031), VirB2 (COG3838), VirB3 (COG3702), VirB4 (COG3451), VirB5 (COG6032), VirB6 (COG3704), VirB7 (COG6033), VirB8 (COG3736), VirB9 (COG3504), VirB10 (COG2948), VirB11 (COG0630), VirD2 (COG3843), VirJ (COG3946), TraF (COG4959), TrbD (COG5268), TrbF (COG3701), TrbL (COG3846)
